Organism: Nitrospirillum viridazoti CBAmc. Proteins placed by automatic annotation (unreviewed entries).

Sub-pathway: L-seryl-tRNA(Sec) from L-serine and tRNA(Sec)
Step 1 of 1: serine--tRNA ligase (EC 6.1.1.11). Genes: serS (Y958_17590, A0A248JVK1)
  tRNA(Sec) + L-serine + ATP = L-seryl-tRNA(Sec) + AMP + diphosphate + H(+) [RHEA:42580]
  tRNA(Ser) + L-serine + ATP = L-seryl-tRNA(Ser) + AMP + diphosphate + H(+) [RHEA:12292]

Sub-pathway: selenocysteinyl-tRNA(Sec) from L-seryl-tRNA(Sec) (bacterial route)
Step 1 of 1: L-seryl-tRNA(Sec) selenium transferase (EC 2.9.1.1). Genes: selA (Y958_18825, A0A248JY20)
  L-seryl-tRNA(Sec) + selenophosphate + H(+) = L-selenocysteinyl-tRNA(Sec) + phosphate [RHEA:22728]

Pathway: selenocysteinyl-tRNA(Sec) biosynthesis (aminoacyl-trna biosynthesis) in Nitrospirillum viridazoti CBAmc.
